Protoporphyrin-IX biosynthesis in Candidatus Sodalis pierantonii str. SOPE

Class: Porphyrin-containing compound metabolism. Proteins placed by automatic annotation (unreviewed entries).

Sub-pathway: 5-aminolevulinate from L-glutamyl-tRNA(Glu)
Step 1 of 2: glutamyl-tRNA reductase (EC 1.2.1.70). Genes: hemA (SOPEG_2481, W0HQ00)
  (S)-4-amino-5-oxopentanoate + tRNA(Glu) + NADP(+) = L-glutamyl-tRNA(Glu) + NADPH + H(+) [RHEA:12344]
Step 2 of 2: glutamate-1-semialdehyde 2,1-aminomutase (EC 5.4.3.8). Genes: hemL (SOPEG_0986, W0HHX2)
  (S)-4-amino-5-oxopentanoate = 5-aminolevulinate [RHEA:14265]

Sub-pathway: coproporphyrinogen-III from 5-aminolevulinate
Step 1 of 4: porphobilinogen synthase (EC 4.2.1.24). Genes: hemB (SOPEG_1510, W0HNB2)
  2 5-aminolevulinate = porphobilinogen + 2 H2O + H(+) [RHEA:24064]
Step 2 of 4: hydroxymethylbilane synthase (EC 2.5.1.61). Genes: hemC (SOPEG_0333, W0HH56)
  4 porphobilinogen + H2O = hydroxymethylbilane + 4 NH4(+) [RHEA:13185]
Step 3 of 4: uroporphyrinogen-III synthase (EC 4.2.1.75). Genes: hemD (SOPEG_0334, W0HLG9)
  hydroxymethylbilane = uroporphyrinogen III + H2O [RHEA:18965]

Sub-pathway: protoporphyrinogen-IX from coproporphyrinogen-III (O2 route)
Step 1 of 1: coproporphyrinogen oxidase (EC 1.3.3.3). Genes: hemF (SOPEG_2988, W0HQV4)
  coproporphyrinogen III + O2 + 2 H(+) = protoporphyrinogen IX + 2 CO2 + 2 H2O [RHEA:18257]

Sub-pathway: protoporphyrin-IX from protoporphyrinogen-IX
Step 1 of 1: protoporphyrinogen IX dehydrogenase (quinone) (EC 1.3.5.3). Genes: hemG (SOPEG_3607, W0HLQ5)
  protoporphyrinogen IX + 3 a ubiquinone = protoporphyrin IX + 3 a ubiquinol [RHEA:63936]
  protoporphyrinogen IX + 3 a menaquinone = protoporphyrin IX + 3 a menaquinol [RHEA:27409]
  protoporphyrinogen IX + 3 a quinone = protoporphyrin IX + 3 a quinol [RHEA:65032]
